Organism: Magnolia biondii
Source: MapMan bin assignment (PLAZA 5.0)

Genes assigned to this bin (2):
- MBI05_g43629_MAGBIO
- MBI17_g21891_MAGBIO

MapMan bin: Vesicle trafficking > post-Golgi trafficking > vesicle tethering > RAB-GTPase activities > E-class RAB GTPase
Identifier: 22.3.4.1.5
Parent bin: Vesicle trafficking > post-Golgi trafficking > vesicle tethering > RAB-GTPase activities
